Riboflavin metabolism - Bartonella henselae Houston-1
KEGG pathway bhe00740
Organism: Bartonella henselae Houston-1 (Prokaryotes > Bacteria > Alphaproteobacteria > Bartonella)
Derived from the reference map by orthology, which does not show that the pathway is active here.
Class: Metabolism > Metabolism of cofactors and vitamins

Riboflavin biosynthesis, plants and bacteria, GTP => riboflavin/FMN/FAD (module M00125, partly present)
Step 1: GTP => 2,5-Diamino-6-(5-phospho-D-ribosylamino)pyrimidin-4(3H)-one. GTP + 4 H2O <=> Formate + 2,5-Diamino-6-(5-phospho-D-ribosylamino)pyrimidin-4(3H)-one + 2 Orthophosphate (R00425, EC 3.5.4.25). Catalysed by 3,4-dihydroxy 2-butanone 4-phosphate synthase / GTP cyclohydrolase II: ribA (BH04330).
Step 2: 2,5-Diamino-6-(5-phospho-D-ribosylamino)pyrimidin-4(3H)-one => 5-Amino-6-(5'-phosphoribosylamino)uracil. 2,5-Diamino-6-(5-phospho-D-ribosylamino)pyrimidin-4(3H)-one + H2O <=> 5-Amino-6-(5'-phosphoribosylamino)uracil + Ammonia (R03459, EC 3.5.4.26). Catalysed by diaminohydroxyphosphoribosylaminopyrimidine deaminase / 5-amino-6-(5-phosphoribosylamino)uracil reductase: ribD (BH07560).
Step 3: 5-Amino-6-(5'-phosphoribosylamino)uracil => 5-Amino-6-(5'-phospho-D-ribitylamino)uracil. 5-Amino-6-(5'-phospho-D-ribitylamino)uracil + NADP+ <=> 5-Amino-6-(5'-phosphoribosylamino)uracil + NADPH + H+ (R03458, EC 1.1.1.193). Catalysed by diaminohydroxyphosphoribosylaminopyrimidine deaminase / 5-amino-6-(5-phosphoribosylamino)uracil reductase: ribD.
Step 4: 5-Amino-6-(5'-phospho-D-ribitylamino)uracil => 5-Amino-6-(1-D-ribitylamino)uracil. Reaction R07280. No gene is listed for this step.
Step 5: New starting compound: D-Ribulose 5-phosphate => L-3,4-Dihydroxybutan-2-one 4-phosphate. D-Ribulose 5-phosphate <=> L-3,4-Dihydroxybutan-2-one 4-phosphate + Formate (R07281, EC 4.1.99.12). Catalysed by 3,4-dihydroxy 2-butanone 4-phosphate synthase / GTP cyclohydrolase II: ribA.
Step 6: 5-Amino-6-(1-D-ribitylamino)uracil + L-3,4-Dihydroxybutan-2-one 4-phosphate => 6,7-Dimethyl-8-(D-ribityl)lumazine. 5-Amino-6-(1-D-ribitylamino)uracil + L-3,4-Dihydroxybutan-2-one 4-phosphate <=> 6,7-Dimethyl-8-(D-ribityl)lumazine + 2 H2O + Orthophosphate (R04457, EC 2.5.1.78). Catalysed by 6,7-dimethyl-8-ribityllumazine synthase: ribH (BH07580).
Step 7: 6,7-Dimethyl-8-(D-ribityl)lumazine => Riboflavin. 2 6,7-Dimethyl-8-(D-ribityl)lumazine <=> Riboflavin + 5-Amino-6-(1-D-ribitylamino)uracil (R00066, EC 2.5.1.9). Catalysed by riboflavin synthase: ribE (BH07570).
Step 8: Riboflavin => FMN. ATP + Riboflavin <=> ADP + FMN (R00549, EC 2.7.1.26). Catalysed by riboflavin kinase / FMN adenylyltransferase: ribF (BH13220).
Step 9: FMN => FAD. ATP + FMN <=> Diphosphate + FAD (R00161, EC 2.7.7.2). Catalysed by riboflavin kinase / FMN adenylyltransferase: ribF.

Compounds on the reference map, across all species
FAD; GTP; FMN; D-Ribulose 5-phosphate; Dimethylallyl diphosphate; Riboflavin; Ribitol; Reduced riboflavin; 5-Amino-6-(5'-phosphoribosylamino)uracil; 2,5-Diamino-6-(5-phospho-D-ribosylamino)pyrimidin-4(3H)-one; FADH2; Prenol; Lumichrome; Reduced FMN; Dimethylbenzimidazole; 6,7-Dimethyl-8-(D-ribityl)lumazine; 5-Amino-6-(5'-phospho-D-ribitylamino)uracil; 5-Amino-6-(1-D-ribitylamino)uracil; 7-Hydroxy-6-methyl-8-ribityllumazine; L-3,4-Dihydroxybutan-2-one 4-phosphate; 2-Amino-5-formylamino-6-(5-phospho-D-ribosylamino)pyrimidin-4(3H)-one; 2,5-Diamino-6-(5-phospho-D-ribitylamino)pyrimidin-4(3H)-one; Dimethylallyl phosphate; Prenylated FMNH2

Related pathways
Pentose phosphate pathway; Pentose and glucuronate interconversions; Purine metabolism; Porphyrin metabolism; Terpenoid backbone biosynthesis
